# Vesicle trafficking > Golgi-ER retrograde trafficking > protein cargo receptor activities

Organism: Cucumis sativus L.
Source: MapMan bin assignment (PLAZA 5.0)

Vesicle trafficking > Golgi-ER retrograde trafficking > protein cargo receptor activities > cargo receptor (ERV-A) (4):
CsaV3_1G022910, CsaV3_4G009360, CsaV3_4G028660, CsaV3_5G024260

Vesicle trafficking > Golgi-ER retrograde trafficking > protein cargo receptor activities > cargo receptor (ERV-B) (1):
- CsaV3_5G024260

Vesicle trafficking > Golgi-ER retrograde trafficking > protein cargo receptor activities > cargo receptor (PDI-C) (2):
CsaV3_UNG097730 CsaV3_3G023160

Vesicle trafficking > Golgi-ER retrograde trafficking > protein cargo receptor activities > K/HDEL-signature cargo receptor (ERD2) (3):
- CsaV3_2G011590
- CsaV3_3G029980
- CsaV3_6G051080

Vesicle trafficking > Golgi-ER retrograde trafficking > protein cargo receptor activities > membrane protein cargo receptor (RER1) (2):
CsaV3_2G014850, CsaV3_2G028800

Identifier: 22.2.2
Parent bin: Vesicle trafficking > Golgi-ER retrograde trafficking
Child terms with annotated genes: Vesicle trafficking > Golgi-ER retrograde trafficking > protein cargo receptor activities > cargo receptor (ERV-A) (4); Vesicle trafficking > Golgi-ER retrograde trafficking > protein cargo receptor activities > cargo receptor (ERV-B) (1); Vesicle trafficking > Golgi-ER retrograde trafficking > protein cargo receptor activities > cargo receptor (PDI-C) (2); Vesicle trafficking > Golgi-ER retrograde trafficking > protein cargo receptor activities > K/HDEL-signature cargo receptor (ERD2) (3); Vesicle trafficking > Golgi-ER retrograde trafficking > protein cargo receptor activities > membrane protein cargo receptor (RER1) (2)
